# Kalax.0001s0201 targets

Organism: Kalanchoe marnieriana
Source: PlantRegMap
Method: promoter scan with the factor's binding motif, no further support

Genes with the motif in their promoter (903):
Kalax.0001s0021, Kalax.0001s0040, Kalax.0001s0088, Kalax.0001s0095, Kalax.0001s0105, Kalax.0001s0155, Kalax.0001s0206, Kalax.0001s0279, Kalax.0002s0075, Kalax.0002s0241, Kalax.0003s0035, Kalax.0003s0050, Kalax.0003s0122, Kalax.0003s0169, Kalax.0003s0239, Kalax.0004s0021, Kalax.0004s0032, Kalax.0004s0050, Kalax.0004s0202, Kalax.0005s0007, Kalax.0005s0047, Kalax.0005s0126, Kalax.0005s0157, Kalax.0005s0174, Kalax.0005s0218,
Kalax.0005s0271, Kalax.0005s0273, Kalax.0005s0284, Kalax.0005s0302, Kalax.0006s0001, Kalax.0006s0108, Kalax.0006s0109, Kalax.0006s0155, Kalax.0006s0211, Kalax.0007s0100, Kalax.0007s0159, Kalax.0007s0165, Kalax.0007s0167, Kalax.0008s0020, Kalax.0008s0100, Kalax.0008s0103, Kalax.0008s0172, Kalax.0008s0200, Kalax.0009s0024, Kalax.0009s0025, Kalax.0009s0033, Kalax.0009s0119, Kalax.0009s0179, Kalax.0009s0182, Kalax.0009s0206,
Kalax.0009s0247, Kalax.0010s0118, Kalax.0011s0012, Kalax.0011s0029, Kalax.0011s0120, Kalax.0012s0004, Kalax.0012s0076, Kalax.0012s0178, Kalax.0013s0074, Kalax.0013s0191, Kalax.0013s0222, Kalax.0014s0111, Kalax.0014s0121, Kalax.0014s0149, Kalax.0014s0188, Kalax.0015s0032, Kalax.0015s0091, Kalax.0015s0132, Kalax.0015s0160, Kalax.0015s0198, Kalax.0016s0018, Kalax.0016s0024, Kalax.0016s0037, Kalax.0016s0069, Kalax.0017s0074,
Kalax.0017s0165, Kalax.0018s0075, Kalax.0018s0095, Kalax.0018s0100, Kalax.0018s0107, Kalax.0018s0173, Kalax.0019s0055, Kalax.0020s0048, Kalax.0020s0049, Kalax.0020s0090, Kalax.0020s0091, Kalax.0020s0149, Kalax.0020s0190, Kalax.0021s0003, Kalax.0021s0006, Kalax.0021s0012, Kalax.0022s0100, Kalax.0022s0146, Kalax.0022s0158, Kalax.0022s0183, Kalax.0023s0134, Kalax.0023s0151, Kalax.0024s0010, Kalax.0024s0025, Kalax.0024s0052,
Kalax.0024s0181, Kalax.0025s0040, Kalax.0025s0140, Kalax.0026s0105, Kalax.0026s0149, Kalax.0026s0191, Kalax.0027s0057, Kalax.0027s0070, Kalax.0027s0099, Kalax.0027s0100, Kalax.0027s0122, Kalax.0027s0158, Kalax.0028s0074, Kalax.0028s0113, Kalax.0028s0154, Kalax.0028s0155, Kalax.0029s0063, Kalax.0029s0151, Kalax.0029s0152, Kalax.0030s0031, Kalax.0030s0050, Kalax.0030s0071, Kalax.0030s0074, Kalax.0030s0099, Kalax.0030s0100,
Kalax.0030s0127, Kalax.0031s0021, Kalax.0031s0071, Kalax.0031s0090, Kalax.0033s0116, Kalax.0033s0124, Kalax.0034s0017, Kalax.0034s0018, Kalax.0034s0022, Kalax.0034s0038, Kalax.0034s0044, Kalax.0034s0045, Kalax.0034s0049, Kalax.0034s0194, Kalax.0035s0004, Kalax.0035s0026, Kalax.0035s0030, Kalax.0035s0041, Kalax.0035s0068, Kalax.0035s0075, Kalax.0035s0078, Kalax.0035s0094, Kalax.0035s0115, Kalax.0036s0115, Kalax.0036s0116,
Kalax.0037s0091, Kalax.0037s0108, Kalax.0037s0123, Kalax.0038s0095, Kalax.0038s0097, Kalax.0038s0103, Kalax.0038s0104, Kalax.0038s0115, Kalax.0039s0104, Kalax.0039s0144, Kalax.0039s0157, Kalax.0040s0001, Kalax.0040s0097, Kalax.0041s0039, Kalax.0041s0040, Kalax.0041s0076, Kalax.0041s0095, Kalax.0041s0123, Kalax.0042s0030, Kalax.0043s0013, Kalax.0043s0135, Kalax.0044s0137, Kalax.0044s0155, Kalax.0044s0162, Kalax.0045s0026,
Kalax.0045s0062, Kalax.0045s0087, Kalax.0046s0085, Kalax.0046s0094, Kalax.0047s0082, Kalax.0048s0036, Kalax.0048s0038, Kalax.0049s0143, Kalax.0050s0058, Kalax.0050s0111, Kalax.0051s0022, Kalax.0051s0072, Kalax.0051s0114, Kalax.0052s0026, Kalax.0053s0065, Kalax.0053s0078, Kalax.0053s0083, Kalax.0053s0115, Kalax.0053s0147, Kalax.0054s0075, Kalax.0055s0030, Kalax.0055s0120, Kalax.0055s0134, Kalax.0056s0010, Kalax.0059s0011,
Kalax.0059s0050, Kalax.0060s0080, Kalax.0060s0094, Kalax.0060s0113, Kalax.0061s0085, Kalax.0061s0102, Kalax.0061s0105, Kalax.0063s0089, Kalax.0063s0102, Kalax.0064s0076, Kalax.0064s0081, Kalax.0064s0121, Kalax.0065s0010, Kalax.0065s0049, Kalax.0066s0081, Kalax.0066s0090, Kalax.0067s0028, Kalax.0067s0029, Kalax.0067s0067, Kalax.0067s0092, Kalax.0068s0010, Kalax.0068s0027, Kalax.0068s0051, Kalax.0068s0093, Kalax.0069s0106,
Kalax.0071s0032, Kalax.0073s0026, Kalax.0073s0027, Kalax.0073s0069, Kalax.0073s0070, Kalax.0073s0076, Kalax.0074s0011, Kalax.0075s0045, Kalax.0075s0071, Kalax.0076s0038, Kalax.0077s0083, Kalax.0078s0030, Kalax.0078s0059, Kalax.0079s0021, Kalax.0079s0066, Kalax.0080s0064, Kalax.0081s0031, Kalax.0081s0043, Kalax.0081s0049, Kalax.0081s0050, Kalax.0082s0025, Kalax.0082s0057, Kalax.0082s0084, Kalax.0084s0030, Kalax.0084s0032,
Kalax.0084s0042, Kalax.0084s0043, Kalax.0084s0053, Kalax.0084s0080, Kalax.0085s0077, Kalax.0086s0051, Kalax.0086s0068, Kalax.0087s0027, Kalax.0088s0006, Kalax.0088s0047, Kalax.0088s0048, Kalax.0089s0101, Kalax.0090s0037, Kalax.0090s0044, Kalax.0090s0048, Kalax.0091s0071, Kalax.0091s0114, Kalax.0092s0073, Kalax.0093s0064, Kalax.0093s0072, Kalax.0094s0011, Kalax.0095s0026, Kalax.0095s0035, Kalax.0095s0049, Kalax.0096s0021,
Kalax.0097s0021, Kalax.0097s0102, Kalax.0098s0071, Kalax.0099s0008, Kalax.0099s0061, Kalax.0102s0009, Kalax.0102s0027, Kalax.0102s0037, Kalax.0102s0075, Kalax.0103s0004, Kalax.0104s0050, Kalax.0104s0052, Kalax.0104s0053, Kalax.0105s0031, Kalax.0105s0036, Kalax.0106s0039, Kalax.0108s0026, Kalax.0109s0020, Kalax.0109s0032, Kalax.0109s0100, Kalax.0110s0055, Kalax.0110s0079, Kalax.0111s0037, Kalax.0111s0074, Kalax.0111s0075,
Kalax.0112s0066, Kalax.0112s0075, Kalax.0114s0039, Kalax.0114s0083, Kalax.0114s0086, Kalax.0114s0100, Kalax.0116s0010, Kalax.0116s0025, Kalax.0117s0019, Kalax.0117s0084, Kalax.0118s0022, Kalax.0118s0041, Kalax.0118s0068, Kalax.0119s0028, Kalax.0119s0066, Kalax.0119s0071, Kalax.0120s0023, Kalax.0122s0007, Kalax.0122s0011, Kalax.0122s0023, Kalax.0126s0031, Kalax.0128s0038, Kalax.0129s0010, Kalax.0129s0021, Kalax.0130s0032,
Kalax.0130s0067, Kalax.0130s0072, Kalax.0130s0073, Kalax.0130s0081, Kalax.0131s0018, Kalax.0131s0019, Kalax.0132s0016, Kalax.0132s0080, Kalax.0132s0084, Kalax.0134s0003, Kalax.0134s0031, Kalax.0136s0112, Kalax.0136s0113, Kalax.0137s0034, Kalax.0137s0073, Kalax.0139s0062, Kalax.0142s0062, Kalax.0143s0045, Kalax.0144s0029, Kalax.0144s0032, Kalax.0144s0065, Kalax.0146s0072, Kalax.0147s0006, Kalax.0147s0053, Kalax.0148s0020,
Kalax.0150s0003, Kalax.0150s0011, Kalax.0151s0002, Kalax.0151s0023, Kalax.0151s0058, Kalax.0151s0059, Kalax.0152s0002, Kalax.0152s0036, Kalax.0153s0010, Kalax.0153s0022, Kalax.0153s0051, Kalax.0154s0058, Kalax.0155s0031, Kalax.0155s0037, Kalax.0156s0015, Kalax.0156s0061, Kalax.0156s0070, Kalax.0158s0020, Kalax.0158s0043, Kalax.0160s0014, Kalax.0160s0043, Kalax.0160s0050, Kalax.0160s0058, Kalax.0161s0020, Kalax.0161s0028,
Kalax.0163s0051, Kalax.0163s0057, Kalax.0164s0083, Kalax.0164s0092, Kalax.0164s0096, Kalax.0168s0042, Kalax.0169s0005, Kalax.0169s0025, Kalax.0170s0033, Kalax.0170s0062, Kalax.0173s0013, Kalax.0174s0016, Kalax.0178s0084, Kalax.0179s0066, Kalax.0181s0045, Kalax.0182s0034, Kalax.0185s0023, Kalax.0185s0024, Kalax.0186s0003, Kalax.0189s0002, Kalax.0190s0026, Kalax.0192s0013, Kalax.0193s0004, Kalax.0194s0005, Kalax.0194s0035,
Kalax.0195s0003, Kalax.0195s0072, Kalax.0196s0017, Kalax.0196s0018, Kalax.0196s0062, Kalax.0198s0022, Kalax.0199s0011, Kalax.0199s0022, Kalax.0203s0014, Kalax.0204s0057, Kalax.0207s0015, Kalax.0208s0013, Kalax.0210s0006, Kalax.0211s0009, Kalax.0211s0016, Kalax.0213s0024, Kalax.0213s0050, Kalax.0216s0009, Kalax.0216s0042, Kalax.0217s0003, Kalax.0217s0015, Kalax.0217s0039, Kalax.0217s0063, Kalax.0217s0068, Kalax.0218s0010,
Kalax.0218s0069, Kalax.0218s0072, Kalax.0219s0012, Kalax.0220s0010, Kalax.0220s0028, Kalax.0223s0035, Kalax.0223s0037, Kalax.0223s0044, Kalax.0225s0043, Kalax.0227s0023, Kalax.0228s0012, Kalax.0229s0020, Kalax.0231s0050, Kalax.0232s0009, Kalax.0234s0044, Kalax.0235s0021, Kalax.0236s0005, Kalax.0236s0032, Kalax.0236s0039, Kalax.0236s0040, Kalax.0237s0020, Kalax.0237s0046, Kalax.0237s0047, Kalax.0239s0008, Kalax.0241s0005,
Kalax.0241s0018, Kalax.0241s0022, Kalax.0243s0024, Kalax.0243s0040, Kalax.0249s0047, Kalax.0250s0025, Kalax.0252s0010, Kalax.0252s0039, Kalax.0253s0016, Kalax.0253s0047, Kalax.0255s0021, Kalax.0258s0008, Kalax.0258s0013, Kalax.0259s0012, Kalax.0261s0032, Kalax.0261s0035, Kalax.0262s0022, Kalax.0262s0023, Kalax.0262s0052, Kalax.0262s0059, Kalax.0263s0019, Kalax.0263s0030, Kalax.0264s0002, Kalax.0266s0009, Kalax.0266s0041,
Kalax.0267s0043, Kalax.0268s0046, Kalax.0269s0028, Kalax.0269s0045, Kalax.0270s0032, Kalax.0271s0015, Kalax.0273s0015, Kalax.0273s0048, Kalax.0274s0001, Kalax.0275s0045, Kalax.0275s0053, Kalax.0276s0023, Kalax.0277s0004, Kalax.0277s0042, Kalax.0277s0052, Kalax.0279s0035, Kalax.0280s0007, Kalax.0281s0030, Kalax.0283s0027, Kalax.0284s0029, Kalax.0287s0002, Kalax.0289s0042, Kalax.0291s0005, Kalax.0295s0017, Kalax.0303s0013,
Kalax.0305s0036, Kalax.0306s0019, Kalax.0308s0016, Kalax.0308s0028, Kalax.0309s0008, Kalax.0310s0057, Kalax.0311s0015, Kalax.0311s0017, Kalax.0311s0034, Kalax.0311s0047, Kalax.0312s0012, Kalax.0312s0031, Kalax.0316s0002, Kalax.0318s0016, Kalax.0319s0025, Kalax.0319s0051, Kalax.0319s0052, Kalax.0320s0008, Kalax.0320s0038, Kalax.0321s0006, Kalax.0321s0031, Kalax.0322s0014, Kalax.0322s0035, Kalax.0322s0043, Kalax.0324s0023,
Kalax.0324s0024, Kalax.0329s0005, Kalax.0332s0004, Kalax.0334s0036, Kalax.0334s0042, Kalax.0336s0001, Kalax.0336s0018, Kalax.0337s0028, Kalax.0339s0010, Kalax.0339s0029, Kalax.0340s0029, Kalax.0341s0052, Kalax.0341s0053, Kalax.0343s0015, Kalax.0345s0037, Kalax.0346s0011, Kalax.0346s0020, Kalax.0347s0024, Kalax.0348s0028, Kalax.0348s0031, Kalax.0349s0006, Kalax.0349s0007, Kalax.0352s0018, Kalax.0352s0036, Kalax.0353s0003,
Kalax.0353s0017, Kalax.0354s0021, Kalax.0356s0005, Kalax.0362s0037, Kalax.0363s0012, Kalax.0363s0013, Kalax.0364s0013, Kalax.0366s0001, Kalax.0366s0021, Kalax.0368s0006, Kalax.0368s0028, Kalax.0373s0009, Kalax.0375s0010, Kalax.0375s0011, Kalax.0375s0016, Kalax.0375s0050, Kalax.0377s0008, Kalax.0377s0025, Kalax.0377s0034, Kalax.0377s0040, Kalax.0379s0029, Kalax.0379s0030, Kalax.0380s0021, Kalax.0380s0027, Kalax.0382s0030,
Kalax.0383s0003, Kalax.0385s0021, Kalax.0387s0008, Kalax.0387s0020, Kalax.0388s0042, Kalax.0393s0024, Kalax.0393s0039, Kalax.0395s0004, Kalax.0396s0044, Kalax.0401s0016, Kalax.0403s0040, Kalax.0409s0035, Kalax.0411s0014, Kalax.0412s0021, Kalax.0412s0022, Kalax.0416s0013, Kalax.0417s0021, Kalax.0417s0032, Kalax.0418s0042, Kalax.0418s0043, Kalax.0421s0011, Kalax.0421s0028, Kalax.0422s0007, Kalax.0423s0010, Kalax.0424s0023,
Kalax.0425s0018, Kalax.0434s0013, Kalax.0435s0013, Kalax.0438s0017, Kalax.0439s0008, Kalax.0439s0047, Kalax.0441s0004, Kalax.0441s0034, Kalax.0442s0031, Kalax.0442s0035, Kalax.0442s0036, Kalax.0450s0044, Kalax.0451s0042, Kalax.0451s0053, Kalax.0451s0054, Kalax.0452s0035, Kalax.0453s0008, Kalax.0455s0019, Kalax.0456s0022, Kalax.0457s0005, Kalax.0457s0024, Kalax.0459s0015, Kalax.0460s0024, Kalax.0462s0014, Kalax.0463s0024,
Kalax.0467s0004, Kalax.0467s0005, Kalax.0467s0008, Kalax.0467s0010, Kalax.0468s0004, Kalax.0468s0016, Kalax.0472s0004, Kalax.0472s0026, Kalax.0473s0001, Kalax.0474s0025, Kalax.0475s0006, Kalax.0479s0023, Kalax.0480s0016, Kalax.0481s0007, Kalax.0481s0028, Kalax.0481s0032, Kalax.0483s0011, Kalax.0483s0013, Kalax.0485s0003, Kalax.0487s0001, Kalax.0489s0006, Kalax.0491s0027, Kalax.0492s0011, Kalax.0492s0037, Kalax.0492s0045,
Kalax.0492s0046, Kalax.0493s0002, Kalax.0494s0011, Kalax.0494s0012, Kalax.0495s0030, Kalax.0496s0023, Kalax.0497s0005, Kalax.0498s0020, Kalax.0499s0023, Kalax.0502s0026, Kalax.0502s0034, Kalax.0512s0007, Kalax.0512s0009, Kalax.0512s0010, Kalax.0512s0015, Kalax.0513s0002, Kalax.0516s0028, Kalax.0520s0014, Kalax.0522s0005, Kalax.0522s0006, Kalax.0523s0013, Kalax.0525s0010, Kalax.0527s0025, Kalax.0527s0033, Kalax.0528s0010,
Kalax.0530s0035, Kalax.0531s0001, Kalax.0532s0026, Kalax.0538s0015, Kalax.0541s0028, Kalax.0543s0035, Kalax.0544s0010, Kalax.0547s0001, Kalax.0547s0006, Kalax.0549s0011, Kalax.0550s0030, Kalax.0551s0003, Kalax.0551s0015, Kalax.0552s0008, Kalax.0554s0003, Kalax.0558s0006, Kalax.0558s0007, Kalax.0560s0021, Kalax.0562s0016, Kalax.0565s0022, Kalax.0568s0022, Kalax.0572s0011, Kalax.0581s0022, Kalax.0591s0005, Kalax.0592s0002,
Kalax.0596s0017, Kalax.0601s0008, Kalax.0602s0021, Kalax.0606s0008, Kalax.0622s0019, Kalax.0627s0012, Kalax.0632s0027, Kalax.0632s0029, Kalax.0634s0009, Kalax.0637s0016, Kalax.0651s0008, Kalax.0651s0018, Kalax.0652s0019, Kalax.0653s0014, Kalax.0653s0017, Kalax.0654s0021, Kalax.0655s0006, Kalax.0656s0003, Kalax.0658s0024, Kalax.0659s0014, Kalax.0659s0018, Kalax.0661s0015, Kalax.0661s0030, Kalax.0661s0031, Kalax.0665s0010,
Kalax.0667s0003, Kalax.0669s0024, Kalax.0669s0029, Kalax.0669s0030, Kalax.0670s0001, Kalax.0670s0004, Kalax.0670s0018, Kalax.0672s0025, Kalax.0674s0006, Kalax.0677s0011, Kalax.0677s0012, Kalax.0678s0016, Kalax.0682s0019, Kalax.0683s0003, Kalax.0685s0023, Kalax.0688s0002, Kalax.0690s0004, Kalax.0695s0011, Kalax.0695s0012, Kalax.0696s0003, Kalax.0696s0023, Kalax.0700s0002, Kalax.0703s0013, Kalax.0706s0007, Kalax.0707s0012,
Kalax.0709s0010, Kalax.0711s0024, Kalax.0720s0018, Kalax.0726s0012, Kalax.0732s0012, Kalax.0733s0003, Kalax.0735s0009, Kalax.0739s0025, Kalax.0740s0005, Kalax.0741s0012, Kalax.0744s0009, Kalax.0749s0004, Kalax.0750s0002, Kalax.0752s0004, Kalax.0755s0004, Kalax.0764s0008, Kalax.0766s0004, Kalax.0776s0018, Kalax.0778s0002, Kalax.0780s0006, Kalax.0782s0009, Kalax.0782s0010, Kalax.0785s0009, Kalax.0785s0026, Kalax.0785s0029,
Kalax.0788s0017, Kalax.0794s0004, Kalax.0799s0006, Kalax.0801s0012, Kalax.0803s0011, Kalax.0811s0011, Kalax.0818s0016, Kalax.0819s0002, Kalax.0823s0007, Kalax.0827s0010, Kalax.0827s0011, Kalax.0828s0013, Kalax.0847s0019, Kalax.0849s0009, Kalax.0856s0015, Kalax.0875s0005, Kalax.0875s0018, Kalax.0899s0001, Kalax.0899s0005, Kalax.0907s0016, Kalax.0931s0010, Kalax.0932s0001, Kalax.0940s0014, Kalax.0948s0001, Kalax.0948s0006,
Kalax.0949s0014, Kalax.0953s0008, Kalax.0955s0016, Kalax.0956s0006, Kalax.0973s0009, Kalax.0977s0015, Kalax.0984s0010, Kalax.0984s0011, Kalax.0990s0010, Kalax.0991s0007, Kalax.0993s0001, Kalax.1000s0007, Kalax.1004s0007, Kalax.1030s0004, Kalax.1031s0019, Kalax.1033s0004, Kalax.1037s0001, Kalax.1038s0006, Kalax.1043s0007, Kalax.1043s0008, Kalax.1044s0002, Kalax.1052s0012, Kalax.1070s0002, Kalax.1076s0005, Kalax.1078s0008,
Kalax.1080s0012, Kalax.1081s0016, Kalax.1086s0005, Kalax.1091s0011, Kalax.1091s0012, Kalax.1092s0015, Kalax.1109s0004, Kalax.1113s0007, Kalax.1129s0005, Kalax.1129s0006, Kalax.1130s0003, Kalax.1133s0004, Kalax.1133s0005, Kalax.1135s0003, Kalax.1137s0006, Kalax.1138s0009, Kalax.1142s0014, Kalax.1143s0012, Kalax.1151s0003, Kalax.1157s0001, Kalax.1159s0002, Kalax.1163s0001, Kalax.1175s0004, Kalax.1183s0007, Kalax.1183s0008,
Kalax.1185s0003, Kalax.1186s0006, Kalax.1192s0006, Kalax.1208s0006, Kalax.1209s0008, Kalax.1211s0002, Kalax.1217s0008, Kalax.1249s0008, Kalax.1270s0010, Kalax.1278s0002, Kalax.1278s0004, Kalax.1282s0003, Kalax.1297s0005, Kalax.1305s0002, Kalax.1325s0006, Kalax.1327s0004, Kalax.1392s0004, Kalax.1394s0001, Kalax.1411s0006, Kalax.1413s0006, Kalax.1423s0002, Kalax.1428s0001, Kalax.1432s0006, Kalax.1449s0007, Kalax.1453s0006,
Kalax.1454s0001, Kalax.1454s0003, Kalax.1461s0003, Kalax.1476s0004, Kalax.1497s0003, Kalax.1497s0005, Kalax.1499s0001, Kalax.1507s0006, Kalax.1546s0003, Kalax.1576s0003, Kalax.1576s0004, Kalax.1578s0001, Kalax.1579s0001, Kalax.1589s0003, Kalax.1599s0002, Kalax.1605s0002, Kalax.1612s0001, Kalax.1687s0004, Kalax.1713s0001, Kalax.1724s0003, Kalax.1741s0002, Kalax.1835s0002, Kalax.1867s0001, Kalax.1884s0002, Kalax.1902s0002,
Kalax.2167s0001, Kalax.2229s0001, Kalax.2667s0001
